Organism: Alkalisalibacterium limincola. Proteins placed by automatic annotation (unreviewed entries).

Member: 3-deoxy-8-phosphooctulonate synthase (EC 2.5.1.55). Genes: kdsA (FU658_02580, A0A5C8KYZ7)
  D-arabinose 5-phosphate + phosphoenolpyruvate + H2O = 3-deoxy-alpha-D-manno-2-octulosonate-8-phosphate + phosphate [RHEA:14053]

Pathway: lipopolysaccharide biosynthesis (bacterial outer membrane biogenesis) in Alkalisalibacterium limincola.
